Pathway: Amino sugar and nucleotide sugar metabolism - Polymorphobacter sp. PAMC 29334
KEGG pathway poq00520
Organism: Polymorphobacter sp. PAMC 29334 (Prokaryotes > Bacteria > Alphaproteobacteria > Polymorphobacter)
The steps and any description are KEGG's general ones. This genome's genes are matched to them by orthology.
Only part of this genome's gene assignments is listed here.
Class: Metabolism > Glycan biosynthesis and metabolism

## UDP-MurNAc biosynthesis, Fru-6P => UDP-MurNAc (module M00995, complete in this genome)
1. D-Fructose 6-phosphate => D-Glucosamine 6-phosphate. L-Glutamine + D-Fructose 6-phosphate <=> L-Glutamate + D-Glucosamine 6-phosphate (R00768, EC 2.6.1.16). Catalysed by glutamine---fructose-6-phosphate transaminase (isomerizing): KZX46_13765, glmS (KZX46_16445).
2. D-Glucosamine 6-phosphate <=> alpha-D-Glucosamine 1-phosphate. alpha-D-Glucosamine 1-phosphate <=> D-Glucosamine 6-phosphate (R02060, EC 5.4.2.10). Catalysed by phosphoglucosamine mutase: glmM (KZX46_05330).
3. alpha-D-Glucosamine 1-phosphate => N-Acetyl-alpha-D-glucosamine 1-phosphate. Acetyl-CoA + alpha-D-Glucosamine 1-phosphate <=> CoA + N-Acetyl-alpha-D-glucosamine 1-phosphate (R05332, EC 2.3.1.157). Catalysed by bifunctional UDP-N-acetylglucosamine pyrophosphorylase / glucosamine-1-phosphate N-acetyltransferase: glmU (KZX46_16430).
4. N-Acetyl-alpha-D-glucosamine 1-phosphate => UDP-N-acetyl-alpha-D-glucosamine. UTP + N-Acetyl-alpha-D-glucosamine 1-phosphate <=> Diphosphate + UDP-N-acetyl-alpha-D-glucosamine (R00416, EC 2.7.7.23). Catalysed by bifunctional UDP-N-acetylglucosamine pyrophosphorylase / glucosamine-1-phosphate N-acetyltransferase: glmU.
5. UDP-N-acetyl-alpha-D-glucosamine => UDP-N-acetyl-3-(1-carboxyvinyl)-D-glucosamine. Phosphoenolpyruvate + UDP-N-acetyl-alpha-D-glucosamine <=> UDP-N-acetyl-3-(1-carboxyvinyl)-D-glucosamine + Orthophosphate (R00660, EC 2.5.1.7). Catalysed by UDP-N-acetylglucosamine 1-carboxyvinyltransferase: murA (KZX46_05490).
6. UDP-N-acetyl-3-(1-carboxyvinyl)-D-glucosamine => UDP-N-acetylmuramate. UDP-N-acetylmuramate + NAD+ <=> UDP-N-acetyl-3-(1-carboxyvinyl)-D-glucosamine + NADH + H+ (R03191, EC 1.3.1.98). Catalysed by UDP-N-acetylmuramate dehydrogenase: murB (KZX46_20625). Alternatively: UDP-N-acetylmuramate + NADP+ <=> UDP-N-acetyl-3-(1-carboxyvinyl)-D-glucosamine + NADPH + H+ (R03192, EC 1.3.1.98). Catalysed by UDP-N-acetylmuramate dehydrogenase: murB.

## UDP-Glc biosynthesis, Glc => UDP-Glc (module M00549, complete in this genome)
1. alpha-D-Glucose => alpha-D-Glucose 6-phosphate. ATP + alpha-D-Glucose <=> ADP + alpha-D-Glucose 6-phosphate (R01786, EC 2.7.1.2). Catalysed by glucokinase: glk (KZX46_05440), glk (KZX46_06695).
2. alpha-D-Glucose 6-phosphate <=> D-Glucose 1-phosphate. D-Glucose 1-phosphate <=> alpha-D-Glucose 6-phosphate (R00959, EC 5.4.2.2). Catalysed by phosphoglucomutase: pgm (KZX46_01745), pgm (KZX46_17910).
3. D-Glucose 1-phosphate <=> UDP-glucose. UTP + D-Glucose 1-phosphate <=> Diphosphate + UDP-glucose (R00289, EC 2.7.7.9). Catalysed by UTP--glucose-1-phosphate uridylyltransferase: KZX46_08290.

## UDP-GlcA/GalA biosynthesis, UDP-Glc => UDP-GlcA => UDP-GalA (module M00999, complete in this genome)
1. UDP-glucose => UDP-glucuronate. UDP-glucose + H2O + 2 NAD+ <=> UDP-glucuronate + 2 NADH + 2 H+ (R00286, EC 1.1.1.22). Catalysed by UDPglucose 6-dehydrogenase: KZX46_04280.
2. UDP-glucuronate <=> UDP-D-galacturonate (R01385, EC 5.1.3.6). Catalysed by UDP-glucuronate 4-epimerase: KZX46_05035.

## GDP-Man biosynthesis, Fru-6P => GDP-Man (module M01000, complete in this genome)
1. D-Fructose 6-phosphate <=> D-Mannose 6-phosphate. D-Mannose 6-phosphate <=> D-Fructose 6-phosphate (R00772, EC 5.3.1.8). Catalysed by mannose-1-phosphate guanylyltransferase / mannose-6-phosphate isomerase: KZX46_08960.
2. D-Mannose 6-phosphate <=> D-Mannose 1-phosphate. Reaction R01818.
3. D-Mannose 1-phosphate <=> GDP-mannose. GTP + D-Mannose 1-phosphate <=> Diphosphate + GDP-mannose (R00885, EC 2.7.7.13). Catalysed by mannose-1-phosphate guanylyltransferase / mannose-6-phosphate isomerase: KZX46_08960.

## Further reactions
N-Acetylmuramate => N-Acetylmuramic acid alpha-1-phosphate. N-Acetylmuramate + ATP <=> N-Acetylmuramic acid alpha-1-phosphate + ADP (R11024, EC 2.7.1.221). Catalysed by N-acetylmuramate 1-kinase: KZX46_19840.
UDP-glucose <=> UDP-alpha-D-galactose (R00291, EC 5.1.3.2). Catalysed by UDP-glucose 4-epimerase: galE (KZX46_05515).
UDP-N-acetyl-alpha-D-glucosamine <=> UDP-N-acetyl-D-mannosamine (R00420, EC 5.1.3.14). Catalysed by UDP-N-acetylglucosamine 2-epimerase (non-hydrolysing): wecB (KZX46_05030).
N-Acetyl-D-glucosamine 6-phosphate => D-Glucosamine 6-phosphate. N-Acetyl-D-glucosamine 6-phosphate + H2O <=> D-Glucosamine 6-phosphate + Acetate (R02059, EC 3.5.1.25). Catalysed by N-acetylglucosamine-6-phosphate deacetylase: nagA (KZX46_13770).
N-Acetyl-D-glucosamine => N-Acetyl-D-glucosamine 6-phosphate. Protein N(pi)-phospho-L-histidine + N-Acetyl-D-glucosamine <=> Protein histidine + N-Acetyl-D-glucosamine 6-phosphate (R05199, EC 2.7.1.193). Catalysed by N-acetylglucosamine PTS system EIICBA or EIICB component: nagE (KZX46_13785).
N-Acetyl-D-glucosamine => N-Acetyl-alpha-D-glucosamine 1-phosphate. N-Acetyl-D-glucosamine + ATP <=> N-Acetyl-alpha-D-glucosamine 1-phosphate + ADP (R08968, EC 2.7.1.162, 2.7.1.-). Catalysed by N-acetylmuramate 1-kinase: KZX46_19840.
Chitobiose => N-Acetyl-D-glucosamine. Chitobiose + H2O <=> 2 N-Acetyl-D-glucosamine (R00022, EC 3.2.1.52). Catalysed by beta-N-acetylhexosaminidase: nagZ (KZX46_20560); hexosaminidase: KZX46_13775.
alpha-D-Glucose 6-phosphate <=> beta-D-Fructose 6-phosphate (R02740, EC 5.3.1.9). Catalysed by glucose-6-phosphate isomerase: pgi (KZX46_01720), pgi (KZX46_14745).
alpha-D-Glucose 6-phosphate <=> D-Fructose 6-phosphate (R13199, EC 5.3.1.9). Catalysed by glucose-6-phosphate isomerase: pgi.
D-Glucose 1-phosphate <=> CDP-glucose. CTP + D-Glucose 1-phosphate <=> Diphosphate + CDP-glucose (R00956, EC 2.7.7.33). Catalysed by glucose-1-phosphate cytidylyltransferase: rfbF (KZX46_08405).
D-Glucose 1-phosphate => dTDP-glucose. dTTP + D-Glucose 1-phosphate <=> Diphosphate + dTDP-glucose (R02328, EC 2.7.7.24). Catalysed by glucose-1-phosphate thymidylyltransferase: rfbA (KZX46_03505), rfbA (KZX46_15335).

## Modules complete in this genome
UDP-Glc biosynthesis, Glc => UDP-Glc (M00549)
UDP-GlcNAc biosynthesis, prokaryotes, Fru-6P => UDP-GlcNAc (M00909)
UDP-MurNAc biosynthesis, Fru-6P => UDP-MurNAc (M00995)
UDP-GlcA/GalA biosynthesis, UDP-Glc => UDP-GlcA => UDP-GalA (M00999)
GDP-Man biosynthesis, Fru-6P => GDP-Man (M01000)
